Chlorophyll biosynthesis in Panicum miliaceum

Class: Porphyrin-containing compound metabolism. Proteins placed by automatic annotation (unreviewed entries).

Member: protochlorophyllide reductase (EC 1.3.1.33). Genes: C2845_PM16G24130 (A0A3L6PW62), C2845_PM15G25550 (A0A3L6Q6W3), C2845_PM02G10490 (A0A3L6SG31), C2845_PM01G38330 (A0A3L6TRR0)
  chlorophyllide a + NADP(+) = protochlorophyllide a + NADPH + H(+) [RHEA:11132]
Member: magnesium chelatase (EC 6.6.1.1). Genes: C2845_PM06G11640 (A0A3L6R9Q1), C2845_PM02G43870 (A0A3L6S816), C2845_PM05G04460 (A0A3L6SZE6), C2845_PM01G22450 (A0A3L6TMC3)
  protoporphyrin IX + Mg(2+) + ATP + H2O = Mg-protoporphyrin IX + ADP + phosphate + 3 H(+) [RHEA:13961]
Member: glutamate-1-semialdehyde 2,1-aminomutase (EC 5.4.3.8). Genes: C2845_PM06G17800 (A0A3L6RBV1), C2845_PM05G33660 (A0A3L6T226)
  (S)-4-amino-5-oxopentanoate = 5-aminolevulinate [RHEA:14265]
Member: magnesium-protoporphyrin IX monomethyl ester (oxidative) cyclase (EC 1.14.13.81). Genes: C2845_PM08G10030 (A0A3L6QXQ8), C2845_PM07G06720 (A0A3L6SPK1)
  Mg-protoporphyrin IX 13-monomethyl ester + 3 NADPH + 3 O2 + 2 H(+) = 3,8-divinyl protochlorophyllide a + 3 NADP(+) + 5 H2O [RHEA:33235]
Member: 3,8-divinyl protochlorophyllide a 8-vinyl-reductase (NADPH) (EC 1.3.1.75). Genes: C2845_PM02G26120 (A0A3L6SII6), C2845_PM01G15090 (A0A3L6TWF2)
  protochlorophyllide a + NADP(+) = 3,8-divinyl protochlorophyllide a + NADPH + H(+) [RHEA:48884]
Other members. Genes: C2845_PM04G27620 (A0A3L6QM59), C2845_PM04G27630 (A0A3L6QTW5), C2845_PM05G37990 (A0A3L6SVL8), C2845_PM03G09380 (A0A3L6T917)
